A KEGG organism pathway
Organism: Diaphorobacter sp. HDW4A (Prokaryotes > Bacteria > Betaproteobacteria > Diaphorobacter)
The steps and any description are KEGG's general ones. This genome's genes are matched to them by orthology.

Reactions
  Palmitoyl-CoA => Hexadecanoic acid. Palmitoyl-CoA + H2O <=> CoA + Hexadecanoic acid (R01274, EC 3.1.2.2, 3.1.2.-). Catalysed by acyl-CoA thioesterase I: G7047_12180; acyl-CoA thioesterase: G7047_19140, G7047_06840.
  Stearoyl-CoA => Oleoyl-CoA. Stearoyl-CoA + 2 Ferrocytochrome b5 + Oxygen + 2 H+ <=> Oleoyl-CoA + 2 Ferricytochrome b5 + 2 H2O (R02222, EC 1.14.19.1). Catalysed by stearoyl-CoA desaturase (Delta-9 desaturase): G7047_17670.
  Palmitoyl-CoA => Palmitoleoyl-CoA. Palmitoyl-CoA + 2 Ferrocytochrome b5 + Oxygen + 2 H+ <=> Palmitoleoyl-CoA + 2 Ferricytochrome b5 + 2 H2O (R12173, EC 1.14.19.1). Catalysed by stearoyl-CoA desaturase (Delta-9 desaturase): G7047_17670.

The pathway described above: Biosynthesis of unsaturated fatty acids - Diaphorobacter sp. HDW4A
KEGG pathway dih01040
Class: Metabolism > Lipid metabolism
